One subsystem of EMBL GEMs Dehalogenimonas alkenigignens IP3 3, a genome-scale metabolic model of Dehalogenimonas alkenigignens IP3 3: 7 reactions and 6 genes.
The model file names no subsystems; reactions are grouped by the subsystem or pathway that their identifiers have in BiGG, VMH, KEGG or MetaCyc, so a group may be only a fragment of its pathway.

1. Ribose-5-phosphate isomerase, EC 5.3.1.6
   Alpha-D-Ribose 5-phosphate ⇌ D-Ribulose 5-phosphate  (cytosol)
   Genes: WP_058439487.1 or WP_058439628.1

2. Ribulose 5-phosphate 3-epimerase, EC 5.1.3.1
   D-Ribulose 5-phosphate ⇌ D-Xylulose 5-phosphate  (cytosol)
   Genes: WP_083496389.1

3. Transketolase, EC 2.2.1.1
   Alpha-D-Ribose 5-phosphate + D-Xylulose 5-phosphate ⇌ Glyceraldehyde 3-phosphate + Sedoheptulose 7-phosphate  (cytosol)
   Genes: WP_058439488.1

4. Transaldolase, EC 2.2.1.2
   Glyceraldehyde 3-phosphate + Sedoheptulose 7-phosphate ⇌ D-Erythrose 4-phosphate + D-Fructose 6-phosphate  (cytosol)
   Genes: WP_058438231.1

5. Sedoheptulose 1,7-bisphosphate D-glyceraldehyde-3-phosphate-lyase, EC 4.1.2.13
   Sedoheptulose 1,7-bisphosphate ⇌ Dihydroxyacetone phosphate + D-Erythrose 4-phosphate  (cytosol)

6. Transketolase, EC 2.2.1.1
   D-Erythrose 4-phosphate + D-Xylulose 5-phosphate ⇌ D-Fructose 6-phosphate + Glyceraldehyde 3-phosphate  (cytosol)
   Genes: WP_058439488.1

7. Phosphofructokinase (s7p), EC 2.7.1.11
   ATP + Sedoheptulose 7-phosphate → ADP + H+ + Sedoheptulose 1,7-bisphosphate  (cytosol)
   Genes: WP_058439947.1

Genes: WP_058439947.1, WP_083496389.1, WP_058439487.1, WP_058439628.1, WP_058438231.1, WP_058439488.1

Subsystem: Pentose phosphate pathway